Protein neddylation in Trichoplax adhaerens

Class: Protein modification. Proteins placed by automatic annotation (unreviewed entries).

Other members. Genes: TRIADDRAFT_25845 (B3RWV5), TRIADDRAFT_27487 (B3S1B4)
